Lipoprotein biosynthesis (signal peptide cleavage) in Thermus filiformis

Class: Protein modification. Proteins placed by automatic annotation (unreviewed entries).

Other members. Genes: lspA (THFILI_05560, A0A0A2WSJ6)
